Pathway: Valine, leucine and isoleucine degradation - Nymphaea colorata (blue-petal water lily)
KEGG pathway ncol00280
Organism: Nymphaea colorata (blue-petal water lily) (Eukaryotes > Plants > Basal angiosperms > Water-lily family)
The steps and any description are KEGG's general ones. This genome's genes are matched to them by orthology.
Class: Metabolism > Amino acid metabolism

[Leucine degradation, leucine => acetoacetate + acetyl-CoA (module M00036, complete in this genome)]
(1) L-Leucine <=> 4-Methyl-2-oxopentanoate. L-Leucine + 2-Oxoglutarate <=> 4-Methyl-2-oxopentanoate + L-Glutamate (R01090, EC 2.6.1.42). Catalysed by branched-chain amino acid aminotransferase: 116261517, 116251584, 116260472.
(2) 4-Methyl-2-oxopentanoate + Enzyme N6-(lipoyl)lysine => [Dihydrolipoyllysine-residue (2-methylpropanoyl)transferase] S-(3-methylbutanoyl)dihydrolipoyllysine. 4-Methyl-2-oxopentanoate + Thiamin diphosphate <=> 3-Methyl-1-hydroxybutyl-ThPP + CO2 (R07601, EC 1.2.4.4). Catalysed by 2-oxoisovalerate dehydrogenase E1 component subunit alpha: 116245919; 2-oxoisovalerate dehydrogenase E1 component subunit beta: 116245228, 116245736. Then: 3-Methyl-1-hydroxybutyl-ThPP + Enzyme N6-(lipoyl)lysine <=> [Dihydrolipoyllysine-residue (2-methylpropanoyl)transferase] S-(3-methylbutanoyl)dihydrolipoyllysine + Thiamin diphosphate (R07602, EC 1.2.4.4). Catalysed by 2-oxoisovalerate dehydrogenase E1 component subunit alpha: 116245919; 2-oxoisovalerate dehydrogenase E1 component subunit beta: 116245228, 116245736.
(3) [Dihydrolipoyllysine-residue (2-methylpropanoyl)transferase] S-(3-methylbutanoyl)dihydrolipoyllysine => 3-Methylbutanoyl-CoA + Enzyme N6-(dihydrolipoyl)lysine. 3-Methylbutanoyl-CoA + Enzyme N6-(dihydrolipoyl)lysine <=> CoA + [Dihydrolipoyllysine-residue (2-methylpropanoyl)transferase] S-(3-methylbutanoyl)dihydrolipoyllysine (R04097, EC 2.3.1.168). Catalysed by 2-oxoisovalerate dehydrogenase E2 component (dihydrolipoyl transacylase): 116262551.
(4) Enzyme N6-(dihydrolipoyl)lysine => Enzyme N6-(lipoyl)lysine. Enzyme N6-(dihydrolipoyl)lysine + NAD+ <=> Enzyme N6-(lipoyl)lysine + NADH + H+ (R07618, EC 1.8.1.4). Catalysed by dihydrolipoyl dehydrogenase: 116262105, 116254757.
(5) From the product of step 3: 3-Methylbutanoyl-CoA => 3-Methylcrotonyl-CoA. 3-Methylbutanoyl-CoA + FAD <=> 3-Methylcrotonyl-CoA + FADH2 (R04095, EC 1.3.8.4). Catalysed by isovaleryl-CoA dehydrogenase: 116254096, 116254789.
(6) 3-Methylcrotonyl-CoA => 3-Methylglutaconyl-CoA. ATP + 3-Methylcrotonyl-CoA + HCO3- <=> ADP + Orthophosphate + 3-Methylglutaconyl-CoA (R04138, EC 6.4.1.4). Catalysed by 3-methylcrotonyl-CoA carboxylase alpha subunit: 116248235; 3-methylcrotonyl-CoA carboxylase beta subunit: 116244971, 116259044.
(7) 3-Methylglutaconyl-CoA <=> (S)-3-Hydroxy-3-methylglutaryl-CoA. (S)-3-Hydroxy-3-methylglutaryl-CoA <=> 3-Methylglutaconyl-CoA + H2O (R02085, EC 4.2.1.18). Catalysed by methylglutaconyl-CoA hydratase: 116266362.
(8) (S)-3-Hydroxy-3-methylglutaryl-CoA => Acetoacetate. (S)-3-Hydroxy-3-methylglutaryl-CoA <=> Acetyl-CoA + Acetoacetate (R01360, EC 4.1.3.4). Catalysed by hydroxymethylglutaryl-CoA lyase: 116255438.

[Further reactions]
* 3-Methyl-2-oxobutanoic acid + Thiamin diphosphate => 2-Methyl-1-hydroxypropyl-ThPP. 3-Methyl-2-oxobutanoic acid + Thiamin diphosphate <=> 2-Methyl-1-hydroxypropyl-ThPP + CO2 (R07599, EC 1.2.4.4). Catalysed by 2-oxoisovalerate dehydrogenase E1 component subunit alpha: 116245919; 2-oxoisovalerate dehydrogenase E1 component subunit beta: 116245228, 116245736.
* 2-Methyl-1-hydroxypropyl-ThPP + Enzyme N6-(lipoyl)lysine <=> [Dihydrolipoyllysine-residue (2-methylpropanoyl)transferase] S-(2-methylpropanoyl)dihydrolipoyllysine + Thiamin diphosphate (R07600, EC 1.2.4.4). Catalysed by 2-oxoisovalerate dehydrogenase E1 component subunit alpha: 116245919; 2-oxoisovalerate dehydrogenase E1 component subunit beta: 116245228, 116245736.
* (S)-3-Methyl-2-oxopentanoic acid + Thiamin diphosphate => 2-Methyl-1-hydroxybutyl-ThPP. (S)-3-Methyl-2-oxopentanoic acid + Thiamin diphosphate <=> 2-Methyl-1-hydroxybutyl-ThPP + CO2 (R07603, EC 1.2.4.4). Catalysed by 2-oxoisovalerate dehydrogenase E1 component subunit alpha: 116245919; 2-oxoisovalerate dehydrogenase E1 component subunit beta: 116245228, 116245736.
* Enzyme N6-(lipoyl)lysine + 2-Methyl-1-hydroxybutyl-ThPP => [Dihydrolipoyllysine-residue (2-methylpropanoyl)transferase] S-(2-methylbutanoyl)dihydrolipoyllysine + Thiamin diphosphate. 2-Methyl-1-hydroxybutyl-ThPP + Enzyme N6-(lipoyl)lysine <=> [Dihydrolipoyllysine-residue (2-methylpropanoyl)transferase] S-(2-methylbutanoyl)dihydrolipoyllysine + Thiamin diphosphate (R07604, EC 1.2.4.4). Catalysed by 2-oxoisovalerate dehydrogenase E1 component subunit alpha: 116245919; 2-oxoisovalerate dehydrogenase E1 component subunit beta: 116245228, 116245736.
* [Dihydrolipoyllysine-residue (2-methylpropanoyl)transferase] S-(2-methylbutanoyl)dihydrolipoyllysine => (S)-2-Methylbutanoyl-CoA + Enzyme N6-(dihydrolipoyl)lysine. (S)-2-Methylbutanoyl-CoA + Enzyme N6-(dihydrolipoyl)lysine <=> CoA + [Dihydrolipoyllysine-residue (2-methylpropanoyl)transferase] S-(2-methylbutanoyl)dihydrolipoyllysine (R03174, EC 2.3.1.168). Catalysed by 2-oxoisovalerate dehydrogenase E2 component (dihydrolipoyl transacylase): 116262551.
* 2-Methylbut-2-enoyl-CoA => (2S,3S)-3-Hydroxy-2-methylbutanoyl-CoA. (2S,3S)-3-Hydroxy-2-methylbutanoyl-CoA <=> 2-Methylbut-2-enoyl-CoA + H2O (R04204, EC 4.2.1.17). Catalysed by enoyl-CoA hydratase: 116263230.
* 2-Methylacetoacetyl-CoA => Propanoyl-CoA + Acetyl-CoA. Propanoyl-CoA + Acetyl-CoA <=> CoA + 2-Methylacetoacetyl-CoA (R00927, EC 2.3.1.16). Catalysed by acetyl-CoA acyltransferase 1: 116253541, 116265507, 116245061.
* Acetyl-CoA <=> Acetoacetyl-CoA. 2 Acetyl-CoA <=> CoA + Acetoacetyl-CoA (R00238, EC 2.3.1.16, 2.3.1.9). Catalysed by acetyl-CoA C-acetyltransferase: 116250856, 116259146; acetyl-CoA acyltransferase 1: 116253541, 116265507, 116245061.
* Acetyl-CoA + Acetoacetyl-CoA => (S)-3-Hydroxy-3-methylglutaryl-CoA. (S)-3-Hydroxy-3-methylglutaryl-CoA + CoA <=> Acetyl-CoA + H2O + Acetoacetyl-CoA (R01978, EC 2.3.3.10). Catalysed by hydroxymethylglutaryl-CoA synthase: 116260790, 116244767, 116248050.
* [Dihydrolipoyllysine-residue (2-methylpropanoyl)transferase] S-(2-methylpropanoyl)dihydrolipoyllysine => 2-Methylpropanoyl-CoA + Enzyme N6-(dihydrolipoyl)lysine. 2-Methylpropanoyl-CoA + Enzyme N6-(dihydrolipoyl)lysine <=> CoA + [Dihydrolipoyllysine-residue (2-methylpropanoyl)transferase] S-(2-methylpropanoyl)dihydrolipoyllysine (R02662, EC 2.3.1.168). Catalysed by 2-oxoisovalerate dehydrogenase E2 component (dihydrolipoyl transacylase): 116262551.
* 2-Methylprop-2-enoyl-CoA => (S)-3-Hydroxyisobutyryl-CoA. 2-Methylprop-2-enoyl-CoA + H2O <=> (S)-3-Hydroxyisobutyryl-CoA (R04224, EC 4.2.1.17). Catalysed by enoyl-CoA hydratase: 116263230.
* (S)-3-Hydroxyisobutyryl-CoA => (S)-3-Hydroxyisobutyrate. (S)-3-Hydroxyisobutyryl-CoA + H2O <=> CoA + (S)-3-Hydroxyisobutyrate (R05064, EC 3.1.2.4). Catalysed by 3-hydroxyisobutyryl-CoA hydrolase: 116252094, 116264941, 116266291, 116245810.
* (S)-3-Hydroxyisobutyrate <=> (S)-Methylmalonate semialdehyde. (S)-3-Hydroxyisobutyrate + NAD+ <=> (S)-Methylmalonate semialdehyde + NADH + H+ (R05066, EC 1.1.1.31). Catalysed by 3-hydroxyisobutyrate dehydrogenase: 116250097, 116268304; 3-hydroxyisobutyrate/3-hydroxypropionate dehydrogenase: 116267445.
* (S)-Methylmalonate semialdehyde => Methylmalonate. (S)-Methylmalonate semialdehyde + NAD+ + H2O <=> Methylmalonate + NADH + H+ (R03869, EC 1.2.1.3). Catalysed by aldehyde dehydrogenase (NAD+): 116250570, 116245278, 116266918, 116268098, 116259855; aldehyde dehydrogenase family 7 member A1: 116258957.
* Methylmalonate => (R)-Methylmalonyl-CoA. Methylmalonate + CoA + ATP <=> (R)-Methylmalonyl-CoA + AMP + Diphosphate (R03383, EC 6.2.1.-). Catalysed by malonyl-CoA/methylmalonyl-CoA synthetase: 116245368.
* 3-Methylcrotonyl-CoA <=> 3-Hydroxyisovaleryl-CoA. 3-Hydroxyisovaleryl-CoA <=> 3-Methylcrotonyl-CoA + H2O (R04137, EC 4.2.1.17). Catalysed by enoyl-CoA hydratase: 116263230.
* L-Valine <=> 3-Methyl-2-oxobutanoic acid. L-Valine + 2-Oxoglutarate <=> 3-Methyl-2-oxobutanoic acid + L-Glutamate (R01214, EC 2.6.1.42). Catalysed by branched-chain amino acid aminotransferase: 116261517, 116251584, 116260472.
* (R)-3-Amino-2-methylpropanoate <=> 2-Methyl-3-oxopropanoate. (R)-3-Amino-2-methylpropanoate + Pyruvate <=> 2-Methyl-3-oxopropanoate + L-Alanine (R02050, EC 2.6.1.40). Catalysed by alanine-glyoxylate transaminase / (R)-3-amino-2-methylpropionate-pyruvate transaminase: 116248525, 116259254.
* 2-Methyl-3-oxopropanoate => Propanoyl-CoA. 2-Methyl-3-oxopropanoate + CoA + NAD+ <=> Propanoyl-CoA + CO2 + NADH + H+ (R00922, EC 1.2.1.27). Catalysed by malonate-semialdehyde dehydrogenase (acetylating) / methylmalonate-semialdehyde dehydrogenase: 116261248.
* L-Isoleucine <=> (S)-3-Methyl-2-oxopentanoic acid. L-Isoleucine + 2-Oxoglutarate <=> (S)-3-Methyl-2-oxopentanoic acid + L-Glutamate (R02199, EC 2.6.1.42). Catalysed by branched-chain amino acid aminotransferase: 116261517, 116251584, 116260472.

[Modules complete in this genome]
* Leucine degradation, leucine => acetoacetate + acetyl-CoA (M00036)
